# Base excision repair - Spiroplasma sp. NBRC 100390
KEGG pathway sprn03410
Organism: Spiroplasma sp. NBRC 100390 (Prokaryotes > Bacteria > Mycoplasmatota > Spiroplasma)
Genes are placed on KEGG's reference pathway by orthology. The organism may not use every step.
Class: Genetic Information Processing > Replication and repair

[Genes]
  ung (S100390_v1c10010): uracil-DNA glycosylase [K03648; EC 3.2.2.27]
  S100390_v1c01580: 3-methyladenine DNA glycosylase [K03652; EC 3.2.2.21]
  mutM (S100390_v1c10250): formamidopyrimidine-DNA glycosylase [K10563; EC 3.2.2.23, 4.2.99.18]
  nfo (S100390_v1c04780): endonuclease IV [K01151; EC 3.1.21.2]
  polA (S100390_v1c10290): DNA polymerase I [K02335; EC 2.7.7.7]
  ligA (S100390_v1c09640): NAD-dependent DNA ligase [K01972; EC 6.5.1.2]
